Adenosylcobalamin biosynthesis in Paracoccus gahaiensis

Class: Cofactor biosynthesis. Proteins placed by automatic annotation (unreviewed entries).

Sub-pathway: cob(II)yrinate a,c-diamide from precorrin-2 (aerobic route)
Step 9 of 10: hydrogenobyrinic acid a,c-diamide synthase (glutamine-hydrolyzing) (EC 6.3.5.9). Genes: cobB (FA743_06420, A0A4U0RWJ9)
  hydrogenobyrinate + 2 L-glutamine + 2 ATP + 2 H2O = hydrogenobyrinate a,c-diamide + 2 L-glutamate + 2 ADP + 2 phosphate + 2 H(+) [RHEA:12544]

Sub-pathway: adenosylcobalamin from cob(II)yrinate a,c-diamide
Step 2 of 7: corrinoid adenosyltransferase (EC 2.5.1.17). Genes: FA743_18660 (A0A4U0R3W1), cobO (FA743_06480, A0A4U0RB75)
  2 cob(II)alamin + reduced [electron-transfer flavoprotein] + 2 ATP = 2 adenosylcob(III)alamin + 2 triphosphate + oxidized [electron-transfer flavoprotein] + 3 H(+) [RHEA:28671]
  2 cob(II)yrinate a,c diamide + reduced [electron-transfer flavoprotein] + 2 ATP = 2 adenosylcob(III)yrinate a,c-diamide + 2 triphosphate + oxidized [electron-transfer flavoprotein] + 3 H(+) [RHEA:11528]
Step 5 of 7: adenosylcobinamide-phosphate guanylyltransferase (EC 2.7.7.62); adenosylcobinamide kinase (EC 2.7.1.156). Genes: cobU (FA743_00210, A0A4V5MVY9)
  adenosylcob(III)inamide phosphate + GTP + H(+) = adenosylcob(III)inamide-GDP + diphosphate [RHEA:22712]
  adenosylcob(III)inamide + ATP = adenosylcob(III)inamide phosphate + ADP + H(+) [RHEA:15769]
  adenosylcob(III)inamide + GTP = adenosylcob(III)inamide phosphate + GDP + H(+) [RHEA:15765]
Step 7 of 7: adenosylcobinamide-GDP ribazoletransferase (EC 2.7.8.26). Genes: cobS (FA743_00220, A0A4U0RGE8)
  alpha-ribazole + adenosylcob(III)inamide-GDP = adenosylcob(III)alamin + GMP + H(+) [RHEA:16049]
  alpha-ribazole 5'-phosphate + adenosylcob(III)inamide-GDP = adenosylcob(III)alamin 5'-phosphate + GMP + H(+) [RHEA:23560]

Not placed at a step:
Member: threonine-phosphate decarboxylase (EC 4.1.1.81). Genes: FA743_12665 (A0A4V5MXN5)
  O-phospho-L-threonine + H(+) = (R)-1-aminopropan-2-yl phosphate + CO2 [RHEA:11492]
Other members. Genes: FA743_06440 (A0A4U0RB62), FA743_06450 (A0A4U0RBI2), FA743_06455 (A0A4U0RC41), cbiE (FA743_06435, A0A4U0RD68), cobM (FA743_06425, A0A4U0RD99), cobJ (FA743_06445, A0A4U0RVX9), cobD (FA743_01010, A0A4U0RZS3), cobQ (FA743_14925, A0A4V5MV64)
